Organism: Roseovarius litorisediminis. Proteins placed by automatic annotation (unreviewed entries).

Member: carnitine 3-dehydrogenase (EC 1.1.1.108). Genes: lcdH_3 (PEL8287_02770, A0A1Y5T008)
  carnitine + NAD(+) = 3-dehydrocarnitine + NADH + H(+) [RHEA:19265]

Pathway: carnitine metabolism (amine and polyamine metabolism) in Roseovarius litorisediminis.
